# DNA replication - Bordetella holmesii ATCC 51541
KEGG pathway bho03030
Organism: Bordetella holmesii ATCC 51541 (Prokaryotes > Bacteria > Betaproteobacteria > Bordetella)
Projected from a reference pathway through KEGG orthologs, so not all of it need apply to this organism.
Class: Genetic Information Processing > Replication and repair

A complex network of interacting proteins and enzymes is required for DNA replication. Generally, DNA replication follows a multistep enzymatic pathway. At the DNA replication fork, a DNA helicase (DnaB or MCM complex) precedes the DNA synthetic machinery and unwinds the duplex parental DNA in cooperation with the SSB or RPA. On the leading strand, replication occurs continuously in a 5 to 3 direction, whereas on the lagging strand, DNA replication occurs discontinuously by synthesis and joining of short Okazaki fragments. In prokaryotes, the leading strand replication apparatus consists of a DNA polymerase (pol III core), a sliding clamp (beta), and a clamp loader (gamma delta complex). The DNA primase (DnaG) is needed to form RNA primers. Normally, during replication of the lagging-strand DNA template, an RNA primer is removed either by an RNase H or by the 5 to 3 exonuclease activity of DNA pol I, and the DNA ligase joins the Okazaki fragments. In eukaryotes, three DNA polymerases (alpha, delta, and epsilon) have been identified. DNA primase forms a permanent complex with DNA polymerase alpha. PCNA and RFC function as a clamp and a clamp loader. FEN 1 and RNase H1 remove the RNA from the Okazaki fragments and DNA ligase I joins the DNA.

## Genes
- dnaQ (D560_2095): DNA polymerase III, epsilon subunit [K02342; EC 2.7.7.7]
- D560_0805: exonuclease family protein [K02342; EC 2.7.7.7]
- D560_2566: DNA polymerase III, alpha subunit [K02337; EC 2.7.7.7]
- dnaX (D560_3102): DNA polymerase III, subunit gamma and tau [K02343; EC 2.7.7.7]
- holB (D560_3458): DNA polymerase III, delta' subunit [K02341; EC 2.7.7.7]
- holA (D560_0779): DNA polymerase III, delta subunit [K02340; EC 2.7.7.7]
- D560_2331: DNA polymerase III chi subunit, HolC family protein [K02339; EC 2.7.7.7]
- dnaN (D560_1361): DNA polymerase III, beta subunit [K02338; EC 2.7.7.7]
- dnaB (D560_2600): replicative DNA helicase [K02314; EC 5.6.2.3]
- dnaG (D560_2191): DNA primase [K02316; EC 2.7.7.101]
- ssb (D560_1477): single-stranded DNA-binding family protein [K03111]
- D560_2088: RNase H family protein [K03469; EC 3.1.26.4]
- D560_3486: ribonuclease HII family protein [K03470; EC 3.1.26.4]
- polA (D560_0754): DNA polymerase I [K02335; EC 2.7.7.7]
- ligA (D560_2252): DNA ligase, NAD-dependent [K01972; EC 6.5.1.2]
